Gut microbiome atlas model msp_1153: Lysine biosynthesis
Organism: Dialister sp. UBA1703 (metagenomic species pangenome msp_1153)
13 reactions.
The model file names no subsystems; reactions are grouped by the subsystem or pathway that their identifiers have in BiGG, VMH, KEGG or MetaCyc, so a group may be only a fragment of its pathway.

1. L-2-Aminoadipate:2-oxoglutarate aminotransferase, EC 2.6.1.39
   2-Oxoglutarate + L-2-Aminoadipate <-> L-Glutamate + 2-Oxoadipate  (cytosol)

2. Acetyl-L,L-diaminopimelate aminotransferase, EC 2.6.1.-
   2-Oxoglutarate + N-acetyl-LL-2,6-diaminopimelate <-> L-Glutamate + L-2-Acetamido-6-oxopimelate  (cytosol)

3. N-Succinyl-L-2,6-diaminoheptanedioate:2-ocoglytarate, EC 2.6.1.17
   2-Oxoglutarate + N-Succinyl-L-2,6-diaminopimelate <-> L-Glutamate + N-Succinyl-L-2-amino-6-oxopimelate  (cytosol)

4. Acetyl-CoA:L-2,3,4,5-tetrahydrodipicolinate N2-acetyltransferase, EC 2.3.1.89
   H2O + Acetyl-CoA + tetrahydrodipicolinate <-> CoA + L-2-Acetamido-6-oxopimelate  (cytosol)

5. N6-Acetyl-LL-2,6-diaminoheptanedioate amidohydrolase, EC 3.5.1.47
   H2O + N-acetyl-LL-2,6-diaminopimelate -> Acetate + LL-2,6-Diaminopimelate  (cytosol)

6. LL-2,6-Diaminoheptanedioate 2-epimerase, EC 5.1.1.7
   LL-2,6-Diaminopimelate <-> meso-2,6-Diaminopimelate  (cytosol)

7. meso-2,6-Diaminoheptanedioate carboxy-lyase, EC 4.1.1.20
   H+ + meso-2,6-Diaminopimelate -> CO2 + L-Lysine  (cytosol)

8. meso-2,6-diaminoheptanedioate:NADP+ oxidoreductase (deaminating), EC 1.4.1.16
   H2O + NADP + meso-2,6-Diaminopimelate <-> NADPH + NH3 + H+ + L-2-Amino-6-oxopimelate  (cytosol)

9. UDP-N-acetylmuramoyl-L-alanyl-D-glutamate:meso-2,6-, EC 6.3.2.13
   ATP + meso-2,6-Diaminopimelate + UDP-N-acetylmuramoyl-L-alanyl-D-glutamate -> ADP + Phosphate + H+ + UDP-N-acetylmuramoyl-L-alanyl-D-gamma-glutamyl-meso-2-6-diaminopimelate  (cytosol)

10. UDP-N-acetylmuramoyl-L-alanyl-D-glutamyl-meso-2,6-, EC 6.3.2.10, 6.3.2.15
   ATP + Ala-Ala + UDP-N-acetylmuramoyl-L-alanyl-D-gamma-glutamyl-meso-2-6-diaminopimelate -> ADP + Phosphate + H+ + UDP-N-acetylmuramoyl-L-alanyl-D-glutamyl-6-carboxy-L-lysyl-D-alanyl- D-alanine  (cytosol)

11. LL-2,6-diaminoheptanedioate:2-oxoglutarate aminotransferase, EC 2.6.1.83
   2-Oxoglutarate + LL-2,6-Diaminopimelate -> H2O + L-Glutamate + H+ + tetrahydrodipicolinate  (cytosol)

12. 2,3,4,5-Tetrahydrodipicolinate:NAD+ oxidoreductase, EC 1.3.1.26
   NAD + tetrahydrodipicolinate <-> NADH + H+ + Dihydrodipicolinate  (cytosol)

13. 2,3,4,5-Tetrahydrodipicolinate:NADP+ oxidoreductase, EC 1.3.1.26
   NADP + tetrahydrodipicolinate <-> NADPH + H+ + Dihydrodipicolinate  (cytosol)